A KEGG organism pathway
Organism: Desulfosarcina alkanivorans (Prokaryotes > Bacteria > Thermodesulfobacteriota > Desulfosarcina)
Derived from the reference map by orthology, which does not show that the pathway is active here.
Only part of this genome's gene assignments is listed here.

Reaction sequence 1
Step 1: Acetyl-CoA + Oxaloacetate <=> Citrate. Citrate + CoA <=> Acetyl-CoA + H2O + Oxaloacetate (R00351, EC 2.3.3.1, 2.3.3.5). Catalysed by citrate synthase: DSCA_28240, gltA (DSCA_55690).
Step 2: Citrate <=> cis-Aconitate. Citrate <=> cis-Aconitate + H2O (R01325, EC 4.2.1.3). Catalysed by aconitate hydratase: acoA (DSCA_07410).
Step 3: cis-Aconitate <=> Isocitrate. Isocitrate <=> cis-Aconitate + H2O (R01900, EC 4.2.1.3). Catalysed by aconitate hydratase: acoA.
Step 4: Isocitrate => Glyoxylate. Isocitrate <=> Succinate + Glyoxylate (R00479, EC 4.1.3.1). Catalysed by isocitrate/methylisocitrate lyase: DSCA_17670.
Step 5: Acetyl-CoA + Glyoxylate <=> (S)-Malate. (S)-Malate + CoA <=> Acetyl-CoA + H2O + Glyoxylate (R00472, EC 2.3.3.9). Catalysed by malate synthase: DSCA_17660.
Step 6: (S)-Malate <=> Oxaloacetate. (S)-Malate + NAD+ <=> Oxaloacetate + NADH + H+ (R00342, EC 1.1.1.37). Catalysed by malate dehydrogenase: mdh (DSCA_09330).

Reaction sequence 2 (genes listed for only part of it)
Step 1: Propanoyl-CoA => (S)-Methylmalonyl-CoA. Reaction R01859.
Step 2: (S)-Methylmalonyl-CoA => (R)-Methylmalonyl-CoA. (R)-Methylmalonyl-CoA <=> (S)-Methylmalonyl-CoA (R02765, EC 5.1.99.1). Catalysed by methylmalonyl-CoA/ethylmalonyl-CoA epimerase: DSCA_12240, DSCA_43860, DSCA_54220.
Step 3: (R)-Methylmalonyl-CoA <=> Succinyl-CoA (R00833, EC 5.4.99.2). Catalysed by methylmalonyl-CoA mutase: yliK (DSCA_35580); methylmalonyl-CoA mutase, N-terminal domain: DSCA_19720; methylmalonyl-CoA mutase, C-terminal domain: DSCA_19770.

Further reactions
* Acetyl-CoA => Acetoacetyl-CoA. 2 Acetyl-CoA <=> CoA + Acetoacetyl-CoA (R00238, EC 2.3.1.9). Catalysed by acetyl-CoA C-acetyltransferase: DSCA_13380, DSCA_16250, DSCA_16260, DSCA_19450, DSCA_19750, DSCA_19820, DSCA_33640, DSCA_37220, DSCA_37470, DSCA_37560, DSCA_37850, thlA (DSCA_47870), DSCA_47930, DSCA_47940, DSCA_54230, DSCA_61990.
* (R)-3-Hydroxybutanoyl-CoA => Crotonoyl-CoA. (R)-3-Hydroxybutanoyl-CoA <=> Crotonoyl-CoA + H2O (R03027, EC 4.2.1.55). Catalysed by 3-hydroxybutyryl-CoA dehydratase: DSCA_24280, maoC (DSCA_36530), phaJ (DSCA_38200).
* (2S)-Ethylmalonyl-CoA <=> (2R)-Ethylmalonyl-CoA (R09979, EC 5.1.99.1). Catalysed by methylmalonyl-CoA/ethylmalonyl-CoA epimerase: DSCA_12240, DSCA_43860, DSCA_54220.
* 2-Phosphoglycolate => Glycolate. 2-Phosphoglycolate + H2O <=> Glycolate + Orthophosphate (R01334, EC 3.1.3.18). Catalysed by phosphoglycolate phosphatase: DSCA_27000, gph (DSCA_51110).
* Glycolate + Oxygen <=> Glyoxylate + Hydrogen peroxide (R00475, EC 1.1.3.15). Catalysed by glycolate dehydrogenase FAD-linked subunit: glcD-1 (DSCA_00020), DSCA_29900, glcD (DSCA_43950); glycolate dehydrogenase iron-sulfur subunit: DSCA_29890, DSCA_43960.
* Glyoxylate + L-Glutamate => 2-Oxoglutarate + Glycine. Glycine + 2-Oxoglutarate <=> Glyoxylate + L-Glutamate (R00372, EC 2.6.1.44, 2.6.1.-). Catalysed by alanine-glyoxylate transaminase / serine-glyoxylate transaminase / serine-pyruvate transaminase: DSCA_51360; 2-aminoadipate transaminase: DSCA_38830.
* Glyoxylate => Glycine. L-Alanine + Glyoxylate <=> Pyruvate + Glycine (R00369, EC 2.6.1.44, 2.6.1.-). Catalysed by alanine-glyoxylate transaminase / serine-glyoxylate transaminase / serine-pyruvate transaminase: DSCA_51360; 2-aminoadipate transaminase: DSCA_38830.
* Glycine => L-Serine. 5,10-Methylenetetrahydrofolate + Glycine + H2O <=> Tetrahydrofolate + L-Serine (R00945, EC 2.1.2.1). Catalysed by glycine hydroxymethyltransferase: glyA (DSCA_30430).
* L-Serine + Glyoxylate <=> Hydroxypyruvate + Glycine (R00588, EC 2.6.1.45). Catalysed by alanine-glyoxylate transaminase / serine-glyoxylate transaminase / serine-pyruvate transaminase: DSCA_51360.
* Glycine => Ammonia. Glycine + Tetrahydrofolate + NAD+ <=> 5,10-Methylenetetrahydrofolate + Ammonia + CO2 + NADH + H+ (R01221, EC 1.4.1.27). Catalysed by glycine cleavage system P protein (glycine dehydrogenase) subunit 1: DSCA_34610; glycine cleavage system P protein (glycine dehydrogenase) subunit 2: gcvPB (DSCA_34620); dihydrolipoyl dehydrogenase: lpdA-1 (DSCA_29700), DSCA_34570, lpdA (DSCA_42790); glycine cleavage system T protein (aminomethyltransferase): gcvT (DSCA_34590); glycine cleavage system H protein: gcvH (DSCA_34600).
* Formate <=> CO2. Formate + NAD+ <=> H+ + CO2 + NADH (R00519, EC 1.17.1.9). Catalysed by formate dehydrogenase major subunit: fdhA (DSCA_37970); formate dehydrogenase iron-sulfur subunit: DSCA_31300, DSCA_32710.
* Glycolate => Glyoxylate. Glycolate + Acceptor <=> Glyoxylate + Reduced acceptor (R00476, EC 1.1.99.14). Catalysed by glycolate dehydrogenase FAD-linked subunit: glcD-1, DSCA_29900, glcD; glycolate dehydrogenase iron-sulfur subunit: DSCA_29890, DSCA_43960.
* L-Glutamate => L-Glutamine. ATP + L-Glutamate + Ammonia <=> ADP + Orthophosphate + L-Glutamine (R00253, EC 6.3.1.2). Catalysed by glutamine synthetase: DSCA_40050, glnA (DSCA_43790).
* D-Glycerate => 2-Phospho-D-glycerate. D-Glycerate + ATP <=> 2-Phospho-D-glycerate + ADP (R08572, EC 2.7.1.165). Catalysed by glycerate 2-kinase: DSCA_21770.
* Acetate => Acetyl-CoA. ATP + Acetate + CoA <=> AMP + Diphosphate + Acetyl-CoA (R00235, EC 6.2.1.1). Catalysed by acetyl-CoA synthetase: acs_1 (DSCA_09410), acsA (DSCA_33700), DSCA_37620.

This pathway is Glyoxylate and dicarboxylate metabolism - Desulfosarcina alkanivorans.
KEGG pathway dalk00630
Class: Metabolism > Carbohydrate metabolism

Modules complete in this genome
* Glyoxylate cycle (M00012)
* Glycine cleavage system (M00621)
